# Protein homeostasis > proteolysis > metallopeptidase activities > carboxypeptidase activities > M28-class carboxypeptidase

Organism: Lonicera japonica
Source: MapMan bin assignment (PLAZA 5.0)

Genes assigned to this bin (6):
Lj1C913G7, Lj6A825T69, Lj1C1060G1, Lj3C1067G5, Lj7A663T54, Lj7C666T8

Identifier: 19.4.5.7.3
Parent bin: Protein homeostasis > proteolysis > metallopeptidase activities > carboxypeptidase activities
